Organism: Polytolypa hystricis UAMH7299. Proteins placed by automatic annotation (unreviewed entries).

Sub-pathway: (R,R)-butane-2,3-diol from pyruvate
Step 2 of 3: acetolactate decarboxylase (EC 4.1.1.5). Genes: AJ80_06386 (A0A2B7XVP9)
  (2S)-2-acetolactate + H(+) = (R)-acetoin + CO2 [RHEA:21580]

Pathway: (R,R)-butane-2,3-diol biosynthesis (polyol metabolism) in Polytolypa hystricis UAMH7299.
